Organism: Rattus norvegicus
Source: TargetScanHuman 8.0
Method: default predictions from seed matches in 3' UTRs; a lower score predicts stronger repression; sites lie in this species' sequence aligned to the human 3' UTR, and genes are matched by the human symbol

Cumulative weighted context++ score -0.4 or lower (9):
- Sf1 (splicing factor 1)
- Nus1 (NUS1 dehydrodolichyl diphosphate synthase subunit)
- Cbx6 (chromobox 6)
- Reep5 (receptor accessory protein 5)
- Epb41l5 (erythrocyte membrane protein band 4.1 like 5)
- Slc25a22 (solute carrier family 25 member 22)
- Sidt2 (SID1 transmembrane family, member 2)
- Fbxo28 (F-box protein 28)
- Fcrlb (Fc receptor-like B)

Score from -0.4 to -0.2 (5):
Zic4, Zc3h4, Tnrc6b, C20orf112, Ncor2

Score weaker than -0.2, or not scored (3):
Ago2, Crispld2, Plpp3

microRNA family: miR-184 (seed GGACGGA)
Members: rno-miR-184 UGGACGGAGAACUGAUAAGGGU
